Clusters of the STRING functional association network
Organism: Streptomyces olivochromogenes
Each line gives the genes, then the name.

KUN45077.1 (ArsR family transcriptional regulator); KUN45078.1 (Hypothetical protein); KUN42798.1 (Hypothetical protein); KUN42799.1 (TrmB family transcriptional regulator); KUN42800.1 (Peptidase S8); KUN39812.1 (Aminoglycoside phosphotransferase); KUN37929.1 (Hypothetical protein) -> Mixed, incl. Peptidase S8A, SAM-P45, and Sugar-specific transcriptional regulator TrmB
KUN46729.1 (Peptidase); KUN46730.1 (Transcriptional regulator); KUN43443.1 (Hypothetical protein); KUN43444.1 (Hypothetical protein); KUN38256.1 (Hypothetical protein) -> Sugar-specific transcriptional regulator TrmB, and PA domain
KUN43173.1 (Phosphoglycerate mutase); KUN43174.1 (Peroxiredoxin); KUN43175.1 (Hypothetical protein); KUN43371.1 (Hypothetical protein); KUN43176.1 (Hypothetical protein); KUN43177.1 (Peptidase) -> Mixed, incl. AhpC/TSA family, and Phosphoglycerate mutase family
KUN45742.1 (Tyrosinase); KUN45743.1 (Hypothetical protein); KUN45744.1 (Hypothetical protein); KUN45745.1 (Hypothetical protein); KUN45746.1 (Hypothetical protein); KUN45747.1 (Chaplin); KUN45748.1 (Hypothetical protein); KUN45749.1 (Hypothetical protein); KUN45750.1 (Chaplin); KUN44613.1 (Glycosyl hydrolase); KUN44630.1 (ArsR family transcriptional regulator); KUN42698.1 (Tyrosinase); KUN42699.1 (Tyrosinase); KUN42448.1 (Cyclase) -> Mixed, incl. Melanin metabolic process, and Tyrosinase activity
KUN45742.1 (Tyrosinase); KUN45743.1 (Hypothetical protein); KUN45744.1 (Hypothetical protein); KUN45745.1 (Hypothetical protein); KUN45746.1 (Hypothetical protein) -> Mixed, incl. VKOR domain superfamily, and Tyrosinase co-factor MelC1
KUN44613.1 (Glycosyl hydrolase); KUN44630.1 (ArsR family transcriptional regulator); KUN42698.1 (Tyrosinase); KUN42699.1 (Tyrosinase); KUN42448.1 (Cyclase) -> Melanin metabolic process, and Polyketide cyclase/dehydrase-like ORF3
KUN49535.1 (Teichoic acid ABC transporter ATP-binding protein); KUN49536.1 (ABC transporter); KUN49541.1 (UDP-glucose 4-epimerase); KUN47652.1 (Dolichol-phosphate mannosyltransferase); KUN47008.1 (Phosphomannomutase); KUN47159.1 (Hypothetical protein); KUN47160.1 (Hypothetical protein); ppm1 (Glycosyl transferase); KUN46716.1 (Integral membrane transferase); KUN46717.1 (Bi-functional transferase/deacetylase); KUN46137.1 (Dolichol-phosphate mannosyltransferase); KUN45752.1 (Glycosyl transferase); KUN45753.1 (Transferase); KUN45803.1 (Hypothetical protein); KUN45804.1 (Murein biosynthesis protein MurJ); KUN45805.1 (Polysaccharide deacetylase); KUN45754.1 (Glycosyl transferase); KUN45806.1 (Lipopolysaccharide biosynthesis protein); KUN45755.1 (Glycosyl transferase family 1); KUN44883.1 (Guanyltransferase); KUN44884.1 (Hypothetical protein); KUN44054.1 (Hypothetical protein); KUN44055.1 (NarL family transcriptional regulator); KUN44056.1 (Nucleoside-diphosphate-sugar pyrophosphorylase); KUN44057.1 (NAD-dependent dehydratase); KUN44058.1 (Hypothetical protein); KUN44059.1 (Glycosyl transferase); KUN44060.1 (Hypothetical protein); KUN43135.1 (Mannose-6-phosphate isomerase); KUN43136.1 (Mannose-6-phosphate isomerase); manB (Phosphoglucosamine mutase); KUN43147.1 (GDP-mannose pyrophosphorylase); KUN43160.1 (UDP-glucose 6-dehydrogenase); galK (Galactokinase); KUN43265.1 (UDP-glucose 4-epimerase); KUN43266.1 (Galactose-1-phosphate uridylyltransferase); KUN43319.1 (UTP--glucose-1-phosphate uridylyltransferase); KUN42671.1 (dTDP-4-dehydrorhamnose 3,5-epimerase); KUN42402.1 (Mannose-1-phosphate guanyltransferase); KUN41453.1 (Acyltransferase); KUN41454.1 (Bi-functional transferase/deacetylase); KUN41480.1 (Glycosyl transferase); KUN41481.1 (Glycosyl transferase family A); KUN41482.1 (Glycosyl transferase); KUN41483.1 (Hypothetical protein); KUN41484.1 (Hypothetical protein); KUN41486.1 (Transferase); KUN41487.1 (UDP-glucose 4-epimerase); KUN41494.1 (ABC transporter); KUN41495.1 (Teichoic acid ABC transporter ATP-binding protein); KUN41496.1 (Glycosyl transferase); KUN41497.1 (CDP-glycerol--glycerophosphate glycerophosphotransferase); KUN41498.1 (GtrA-like protein); KUN37545.1 (Glucose-1-phosphate thymidylyltransferase); rfbB (dTDP-glucose 4,6-dehydratase); rfbC (dTDP-4-dehydrorhamnose 3,5-epimerase); KUN35882.1 (Hypothetical protein) -> Mixed, incl. Nucleotide-diphospho-sugar transferases, and O-Antigen nucleotide sugar biosynthesis
KUN49535.1 (Teichoic acid ABC transporter ATP-binding protein); KUN49536.1 (ABC transporter); KUN47652.1 (Dolichol-phosphate mannosyltransferase); KUN47159.1 (Hypothetical protein); KUN47160.1 (Hypothetical protein); ppm1 (Glycosyl transferase); KUN46716.1 (Integral membrane transferase); KUN46717.1 (Bi-functional transferase/deacetylase); KUN46137.1 (Dolichol-phosphate mannosyltransferase); KUN45752.1 (Glycosyl transferase); KUN45753.1 (Transferase); KUN45803.1 (Hypothetical protein); KUN45804.1 (Murein biosynthesis protein MurJ); KUN45805.1 (Polysaccharide deacetylase); KUN45754.1 (Glycosyl transferase); KUN45806.1 (Lipopolysaccharide biosynthesis protein); KUN45755.1 (Glycosyl transferase family 1); KUN41453.1 (Acyltransferase); KUN41454.1 (Bi-functional transferase/deacetylase); KUN41480.1 (Glycosyl transferase); KUN41481.1 (Glycosyl transferase family A); KUN41482.1 (Glycosyl transferase); KUN41483.1 (Hypothetical protein); KUN41484.1 (Hypothetical protein); KUN41486.1 (Transferase); KUN41494.1 (ABC transporter); KUN41495.1 (Teichoic acid ABC transporter ATP-binding protein); KUN41496.1 (Glycosyl transferase); KUN41497.1 (CDP-glycerol--glycerophosphate glycerophosphotransferase); KUN41498.1 (GtrA-like protein); KUN35882.1 (Hypothetical protein) -> Mixed, incl. Glycosyltransferase 2-like, and Type I polyketide structures
KUN49535.1 (Teichoic acid ABC transporter ATP-binding protein); KUN49536.1 (ABC transporter); KUN47652.1 (Dolichol-phosphate mannosyltransferase); KUN47159.1 (Hypothetical protein); KUN47160.1 (Hypothetical protein); ppm1 (Glycosyl transferase); KUN46716.1 (Integral membrane transferase); KUN46717.1 (Bi-functional transferase/deacetylase); KUN46137.1 (Dolichol-phosphate mannosyltransferase); KUN41453.1 (Acyltransferase); KUN41454.1 (Bi-functional transferase/deacetylase); KUN41480.1 (Glycosyl transferase); KUN41481.1 (Glycosyl transferase family A); KUN41482.1 (Glycosyl transferase); KUN41483.1 (Hypothetical protein); KUN41484.1 (Hypothetical protein); KUN41486.1 (Transferase); KUN41494.1 (ABC transporter); KUN41495.1 (Teichoic acid ABC transporter ATP-binding protein); KUN41496.1 (Glycosyl transferase); KUN41497.1 (CDP-glycerol--glycerophosphate glycerophosphotransferase); KUN41498.1 (GtrA-like protein); KUN35882.1 (Hypothetical protein) -> Glycosyltransferase 2-like, and Type I polyketide structures
KUN49535.1 (Teichoic acid ABC transporter ATP-binding protein); KUN49536.1 (ABC transporter); KUN47652.1 (Dolichol-phosphate mannosyltransferase); KUN47159.1 (Hypothetical protein); KUN47160.1 (Hypothetical protein); ppm1 (Glycosyl transferase); KUN46716.1 (Integral membrane transferase); KUN46717.1 (Bi-functional transferase/deacetylase); KUN46137.1 (Dolichol-phosphate mannosyltransferase); KUN41453.1 (Acyltransferase); KUN41454.1 (Bi-functional transferase/deacetylase); KUN41480.1 (Glycosyl transferase); KUN41486.1 (Transferase); KUN41494.1 (ABC transporter); KUN41495.1 (Teichoic acid ABC transporter ATP-binding protein); KUN35882.1 (Hypothetical protein) -> Glycosyltransferase 2-like, and Type I polyketide structures
KUN46716.1 (Integral membrane transferase); KUN46717.1 (Bi-functional transferase/deacetylase); KUN41453.1 (Acyltransferase); KUN41454.1 (Bi-functional transferase/deacetylase); KUN41486.1 (Transferase) -> Type I polyketide structures
KUN49535.1 (Teichoic acid ABC transporter ATP-binding protein); KUN49536.1 (ABC transporter); KUN41480.1 (Glycosyl transferase); KUN41494.1 (ABC transporter); KUN41495.1 (Teichoic acid ABC transporter ATP-binding protein); KUN35882.1 (Hypothetical protein) -> ABC transporter, teichoic acids export TagH-like, and ABC-2 type transporter
apeB_1 (Aminopeptidase); KUN40629.1 (MFS transporter permease); KUN40630.1 (acyl-CoA synthetase); KUN40631.1 (Hypothetical protein); KUN40632.1 (Chitin-binding protein) -> Mixed, incl. Peptidase M18, and Protein of unknown function DUF3592
KUN45752.1 (Glycosyl transferase); KUN45753.1 (Transferase); KUN45803.1 (Hypothetical protein); KUN45804.1 (Murein biosynthesis protein MurJ); KUN45755.1 (Glycosyl transferase family 1) -> Mixed, incl. O-Antigen ligase, and CoA-binding domain
KUN49541.1 (UDP-glucose 4-epimerase); KUN47008.1 (Phosphomannomutase); KUN44883.1 (Guanyltransferase); KUN44884.1 (Hypothetical protein); KUN44054.1 (Hypothetical protein); KUN44055.1 (NarL family transcriptional regulator); KUN44056.1 (Nucleoside-diphosphate-sugar pyrophosphorylase); KUN44057.1 (NAD-dependent dehydratase); KUN44058.1 (Hypothetical protein); KUN44059.1 (Glycosyl transferase); KUN44060.1 (Hypothetical protein); KUN43135.1 (Mannose-6-phosphate isomerase); KUN43136.1 (Mannose-6-phosphate isomerase); manB (Phosphoglucosamine mutase); KUN43147.1 (GDP-mannose pyrophosphorylase); KUN43160.1 (UDP-glucose 6-dehydrogenase); galK (Galactokinase); KUN43265.1 (UDP-glucose 4-epimerase); KUN43266.1 (Galactose-1-phosphate uridylyltransferase); KUN43319.1 (UTP--glucose-1-phosphate uridylyltransferase); KUN42671.1 (dTDP-4-dehydrorhamnose 3,5-epimerase); KUN42402.1 (Mannose-1-phosphate guanyltransferase); KUN41487.1 (UDP-glucose 4-epimerase); KUN37545.1 (Glucose-1-phosphate thymidylyltransferase); rfbB (dTDP-glucose 4,6-dehydratase); rfbC (dTDP-4-dehydrorhamnose 3,5-epimerase) -> Mixed, incl. O-Antigen nucleotide sugar biosynthesis, and Nucleotidyl transferase domain
KUN49541.1 (UDP-glucose 4-epimerase); KUN47008.1 (Phosphomannomutase); KUN44883.1 (Guanyltransferase); KUN44884.1 (Hypothetical protein); KUN43135.1 (Mannose-6-phosphate isomerase); KUN43136.1 (Mannose-6-phosphate isomerase); manB (Phosphoglucosamine mutase); KUN43147.1 (GDP-mannose pyrophosphorylase); KUN43160.1 (UDP-glucose 6-dehydrogenase); galK (Galactokinase); KUN43265.1 (UDP-glucose 4-epimerase); KUN43266.1 (Galactose-1-phosphate uridylyltransferase); KUN43319.1 (UTP--glucose-1-phosphate uridylyltransferase); KUN42671.1 (dTDP-4-dehydrorhamnose 3,5-epimerase); KUN42402.1 (Mannose-1-phosphate guanyltransferase); KUN41487.1 (UDP-glucose 4-epimerase); KUN37545.1 (Glucose-1-phosphate thymidylyltransferase); rfbB (dTDP-glucose 4,6-dehydratase); rfbC (dTDP-4-dehydrorhamnose 3,5-epimerase) -> O-Antigen nucleotide sugar biosynthesis, and Galactose metabolism
KUN49541.1 (UDP-glucose 4-epimerase); KUN43160.1 (UDP-glucose 6-dehydrogenase); galK (Galactokinase); KUN43265.1 (UDP-glucose 4-epimerase); KUN43266.1 (Galactose-1-phosphate uridylyltransferase); KUN43319.1 (UTP--glucose-1-phosphate uridylyltransferase); KUN42671.1 (dTDP-4-dehydrorhamnose 3,5-epimerase); KUN41487.1 (UDP-glucose 4-epimerase); KUN37545.1 (Glucose-1-phosphate thymidylyltransferase); rfbB (dTDP-glucose 4,6-dehydratase); rfbC (dTDP-4-dehydrorhamnose 3,5-epimerase) -> Galactose metabolic process, and dTDP-rhamnose metabolic process
KUN49541.1 (UDP-glucose 4-epimerase); KUN43160.1 (UDP-glucose 6-dehydrogenase); KUN43319.1 (UTP--glucose-1-phosphate uridylyltransferase); KUN42671.1 (dTDP-4-dehydrorhamnose 3,5-epimerase); KUN37545.1 (Glucose-1-phosphate thymidylyltransferase); rfbB (dTDP-glucose 4,6-dehydratase) -> Nucleotide-sugar metabolic process, and UDP-glucose 4-epimerase
KUN47008.1 (Phosphomannomutase); KUN43135.1 (Mannose-6-phosphate isomerase); KUN43136.1 (Mannose-6-phosphate isomerase); manB (Phosphoglucosamine mutase); KUN43147.1 (GDP-mannose pyrophosphorylase); KUN42402.1 (Mannose-1-phosphate guanyltransferase) -> Alpha-D-phosphohexomutase, alpha/beta/alpha domain I, and mannose-6-phosphate isomerase activity
KUN44054.1 (Hypothetical protein); KUN44055.1 (NarL family transcriptional regulator); KUN44056.1 (Nucleoside-diphosphate-sugar pyrophosphorylase); KUN44057.1 (NAD-dependent dehydratase); KUN44059.1 (Glycosyl transferase); KUN44060.1 (Hypothetical protein) -> Mixed, incl. Spherulation-specific family 4, and Domain of unknown function (DUF3492)
KUN49813.1 (Hypothetical protein); KUN45660.1 (Hypothetical protein); KUN45530.1 (Hypothetical protein); KUN44643.1 (Hypothetical protein); KUN42670.1 (Glutamate-1-semialdehyde 2,1-aminomutase); KUN42672.1 (Hypothetical protein); KUN42673.1 (Glycosyl transferase); KUN42674.1 (Hypothetical protein); KUN42675.1 (Peptidase M28); KUN42676.1 (NAD-dependent dehydratase); KUN42677.1 (GlcNAc-PI de-N-acetylase); KUN42678.1 (Glucose-1-phosphate cytidylyltransferase); KUN42679.1 (SAM-dependent methyltransferase); KUN42680.1 (Glycosyl transferase); KUN42857.1 (Hypothetical protein); KUN42681.1 (Hypothetical protein); KUN42682.1 (Heparinase); KUN42683.1 (Oxidoreductase); KUN42685.1 (Polysaccharide biosynthesis protein); KUN42686.1 (Polysaccharide biosynthesis protein); KUN42687.1 (Glycosyl transferase); KUN42688.1 (GDP-mannose dehydrogenase); KUN42689.1 (Exopolysaccharide biosynthesis polyprenyl glycosylphosphotransferase); KUN33966.1 (Transposase); KUN33792.1 (Transposase) -> Mixed, incl. Polysaccharide transport, and Protein tyrosine kinase activity
KUN42670.1 (Glutamate-1-semialdehyde 2,1-aminomutase); KUN42672.1 (Hypothetical protein); KUN42673.1 (Glycosyl transferase); KUN42674.1 (Hypothetical protein); KUN42675.1 (Peptidase M28); KUN42676.1 (NAD-dependent dehydratase); KUN42677.1 (GlcNAc-PI de-N-acetylase); KUN42678.1 (Glucose-1-phosphate cytidylyltransferase); KUN42679.1 (SAM-dependent methyltransferase); KUN42680.1 (Glycosyl transferase); KUN42681.1 (Hypothetical protein); KUN42682.1 (Heparinase); KUN42683.1 (Oxidoreductase); KUN42686.1 (Polysaccharide biosynthesis protein); KUN42687.1 (Glycosyl transferase); KUN42688.1 (GDP-mannose dehydrogenase) -> Mixed, incl. Polyketide sugar unit biosynthesis, and Glycosyltransferase subfamily 4-like, N-terminal domain
KUN42672.1 (Hypothetical protein); KUN42673.1 (Glycosyl transferase); KUN42674.1 (Hypothetical protein); KUN42681.1 (Hypothetical protein); KUN42682.1 (Heparinase); KUN42683.1 (Oxidoreductase); KUN42688.1 (GDP-mannose dehydrogenase) -> Mixed, incl. UDP-glucuronate metabolic process, and Polysaccharide pyruvyl transferase
KUN50055.1 (Alpha/beta hydrolase); KUN50056.1 (Hypothetical protein); KUN50057.1 (Hypothetical protein); KUN50058.1 (Hypothetical protein); KUN49735.1 (Alpha/beta hydrolase); KUN48876.1 (Hypothetical protein); KUN48877.1 (Alpha/beta hydrolase); KUN49086.1 (Methyltransferase type 12); KUN48689.1 (Muconolactone delta-isomerase); KUN48722.1 (3-oxoadipate enol-lactonase); KUN48546.1 (Hypothetical protein); KUN48045.1 (Proline iminopeptidase); KUN45380.1 (Alpha/beta hydrolase); KUN45001.1 (Hydrolase); KUN44534.1 (Hypothetical protein); KUN44824.1 (Hypothetical protein); KUN44535.1 (PadR family transcriptional regulator); KUN44536.1 (Alpha/beta hydrolase); KUN44698.1 (Alpha/beta hydrolase); KUN44699.1 (Hypothetical protein); KUN44703.1 (Esterase); KUN44704.1 (Carboxylesterase); KUN44221.1 (Bromoperoxidase); KUN44211.1 (Hypothetical protein); KUN44212.1 (Hypothetical protein); acpP_1-2 (Acyl carrier protein); KUN43413.1 (Hydrolase); KUN43414.1 (Glycosyl transferase); KUN42770.1 (MBL fold metallo-hydrolase); KUN42630.1 (NUDIX hydrolase); KUN42329.1 (Alpha/beta hydrolase); KUN39477.1 (Hydrolase); KUN38670.1 (Alpha/beta hydrolase); KUN38328.1 (Hydrolase); KUN37920.1 (Alpha/beta hydrolase); KUN37930.1 (Hydrolase); KUN37931.1 (MFS transporter); KUN37555.1 (Hypothetical protein); KUN36027.1 (Epoxide hydrolase); KUN35988.1 (Hypothetical protein); KUN34309.1 (Hypothetical protein); KUN33092.1 (Alpha/beta hydrolase) -> Mixed, incl. Alpha/beta hydrolase fold-1, and Methyltransferase domain
KUN42675.1 (Peptidase M28); KUN42676.1 (NAD-dependent dehydratase); KUN42677.1 (GlcNAc-PI de-N-acetylase); KUN42678.1 (Glucose-1-phosphate cytidylyltransferase); KUN42679.1 (SAM-dependent methyltransferase) -> Mixed, incl. Peptidase family M28, and Methyltransferase domain
KUN49735.1 (Alpha/beta hydrolase); KUN48876.1 (Hypothetical protein); KUN48877.1 (Alpha/beta hydrolase); KUN49086.1 (Methyltransferase type 12); KUN48689.1 (Muconolactone delta-isomerase); KUN48722.1 (3-oxoadipate enol-lactonase); KUN48546.1 (Hypothetical protein); KUN48045.1 (Proline iminopeptidase); KUN45380.1 (Alpha/beta hydrolase); KUN45001.1 (Hydrolase); KUN44698.1 (Alpha/beta hydrolase); KUN44699.1 (Hypothetical protein); KUN44703.1 (Esterase); KUN44704.1 (Carboxylesterase); KUN44221.1 (Bromoperoxidase); KUN44211.1 (Hypothetical protein); KUN44212.1 (Hypothetical protein); acpP_1-2 (Acyl carrier protein); KUN43413.1 (Hydrolase); KUN43414.1 (Glycosyl transferase); KUN42770.1 (MBL fold metallo-hydrolase); KUN42630.1 (NUDIX hydrolase); KUN42329.1 (Alpha/beta hydrolase); KUN39477.1 (Hydrolase); KUN38670.1 (Alpha/beta hydrolase); KUN38328.1 (Hydrolase); KUN37920.1 (Alpha/beta hydrolase); KUN37930.1 (Hydrolase); KUN37931.1 (MFS transporter); KUN37555.1 (Hypothetical protein); KUN36027.1 (Epoxide hydrolase); KUN35988.1 (Hypothetical protein); KUN34309.1 (Hypothetical protein); KUN33092.1 (Alpha/beta hydrolase) -> Alpha/beta hydrolase fold-1, and Methyltransferase domain
KUN45660.1 (Hypothetical protein); KUN44643.1 (Hypothetical protein); KUN42685.1 (Polysaccharide biosynthesis protein); KUN42689.1 (Exopolysaccharide biosynthesis polyprenyl glycosylphosphotransferase); KUN33792.1 (Transposase) -> Polysaccharide transport, and Cell aggregation
KUN47169.1 (UDP-N-acetyl-D-glucosamine dehydrogenase); KUN47170.1 (Hypothetical protein); KUN43731.1 (UDP-N-acetylglucosamine 1-carboxyvinyltransferase); KUN43732.1 (Hypothetical protein); KUN43733.1 (XRE family transcriptional regulator) -> Mixed, incl. UDP-N-acetylglucosamine 1-carboxyvinyltransferase, and UDP binding domain
KUN49735.1 (Alpha/beta hydrolase); KUN48689.1 (Muconolactone delta-isomerase); KUN48722.1 (3-oxoadipate enol-lactonase); KUN48045.1 (Proline iminopeptidase); KUN45380.1 (Alpha/beta hydrolase); KUN45001.1 (Hydrolase); KUN44698.1 (Alpha/beta hydrolase); KUN44699.1 (Hypothetical protein); KUN44703.1 (Esterase); KUN44704.1 (Carboxylesterase); KUN44221.1 (Bromoperoxidase); KUN44211.1 (Hypothetical protein); KUN44212.1 (Hypothetical protein); KUN42630.1 (NUDIX hydrolase); KUN42329.1 (Alpha/beta hydrolase); KUN39477.1 (Hydrolase); KUN38670.1 (Alpha/beta hydrolase); KUN38328.1 (Hydrolase); KUN37920.1 (Alpha/beta hydrolase); KUN37930.1 (Hydrolase); KUN37931.1 (MFS transporter); KUN36027.1 (Epoxide hydrolase); KUN35988.1 (Hypothetical protein); KUN33092.1 (Alpha/beta hydrolase) -> Alpha/beta hydrolase fold-1, and Xylan degradation
KUN49873.1 (Phosphatase); KUN49168.1 (Hypothetical protein); KUN49323.1 (Hypothetical protein); glgC (Glucose-1-phosphate adenylyltransferase); KUN49420.1 (Glycosyl transferase family 1); KUN49644.1 (Ferric iron reductase); KUN49421.1 (Hypothetical protein); AQJ27_03680 (Uncharacterized protein); KUN48887.1 (Hypothetical protein); KUN49075.1 (Glycosyl transferase family 1); KUN48585.1 (HAD family hydrolase); KUN48496.1 (Alpha-glucosidase); KUN48501.1 (Glycosidase); KUN48502.1 (Alpha-amlyase); KUN48609.1 (Sulfonate ABC transporter ATP-binding protein); KUN48579.1 (Hypothetical protein); KUN48619.1 (Alpha-(1-2)-phosphatidylinositol mannosyltransferase); KUN48104.1 (Alpha-glucosidase); KUN47316.1 (Hypothetical protein); KUN47661.1 (Hypothetical protein); KUN47662.1 (Glycosyl transferase family 1); KUN47663.1 (Glycosyl transferase); KUN47664.1 (Lipase); KUN46087.1 (Hypothetical protein); KUN46023.1 (Aminotransferase); KUN45639.1 (Trehalose synthase); glgE1 (Alpha-1,4-glucan--maltose-1-phosphate maltosyltransferase); KUN45269.1 (Glycogen phosphorylase); KUN45280.1 (Glycogen debranching protein); KUN44933.1 (Trehalose phosphatase); KUN44934.1 (Alpha,alpha-trehalose-phosphate synthase); KUN44796.1 (Oligo-1,6-glucosidase); KUN44501.1 (Hypothetical protein); glgE2 (Alpha-1,4-glucan--maltose-1-phosphate maltosyltransferase); KUN44049.1 (Hypothetical protein); KUN44062.1 (Hypothetical protein); AQJ27_30175 (Exopolysaccharide phosphotransferase); KUN43649.1 (Sugar phosphotransferase); KUN43650.1 (Glycosyl transferase family 1); KUN43651.1 (Hypothetical protein); KUN43652.1 (Hypothetical protein); KUN43538.1 (Glycogen debranching protein); KUN43539.1 (Malto-oligosyltrehalose synthase); KUN43544.1 (Malto-oligosyltrehalose trehalohydrolase); KUN42650.1 (Hypothetical protein); KUN42419.1 (Amino acid transporter); KUN42140.1 (Peptidase S15); KUN39006.1 (Trehalose 6-phosphate phosphorylase); KUN39007.1 (Hydrolase); KUN38691.1 (Glucoamylase); KUN36026.1 (Hypothetical protein); KUN35918.1 (Hypothetical protein); KUN35962.1 (Hypothetical protein); KUN34049.1 (Glycosyl hydrolase family 15); AQJ27_51170 (Uncharacterized protein); AQJ27_51215 (Mak_N_cap domain-containing protein) -> Mixed, incl. Glycosyl hydrolase, family 13, catalytic domain, and Hexosyltransferase activity
KUN49873.1 (Phosphatase); KUN49168.1 (Hypothetical protein); KUN49323.1 (Hypothetical protein); glgC (Glucose-1-phosphate adenylyltransferase); KUN49420.1 (Glycosyl transferase family 1); KUN49644.1 (Ferric iron reductase); KUN49421.1 (Hypothetical protein); AQJ27_03680 (Uncharacterized protein); KUN48887.1 (Hypothetical protein); KUN49075.1 (Glycosyl transferase family 1); KUN48585.1 (HAD family hydrolase); KUN48496.1 (Alpha-glucosidase); KUN48501.1 (Glycosidase); KUN48502.1 (Alpha-amlyase); KUN48609.1 (Sulfonate ABC transporter ATP-binding protein); KUN48579.1 (Hypothetical protein); KUN48619.1 (Alpha-(1-2)-phosphatidylinositol mannosyltransferase); KUN48104.1 (Alpha-glucosidase); KUN47316.1 (Hypothetical protein); KUN47661.1 (Hypothetical protein); KUN47662.1 (Glycosyl transferase family 1); KUN47663.1 (Glycosyl transferase); KUN47664.1 (Lipase); KUN46087.1 (Hypothetical protein); KUN46023.1 (Aminotransferase); KUN45639.1 (Trehalose synthase); glgE1 (Alpha-1,4-glucan--maltose-1-phosphate maltosyltransferase); KUN45269.1 (Glycogen phosphorylase); KUN45280.1 (Glycogen debranching protein); KUN44933.1 (Trehalose phosphatase); KUN44934.1 (Alpha,alpha-trehalose-phosphate synthase); KUN44796.1 (Oligo-1,6-glucosidase); KUN44501.1 (Hypothetical protein); glgE2 (Alpha-1,4-glucan--maltose-1-phosphate maltosyltransferase); KUN44049.1 (Hypothetical protein); KUN44062.1 (Hypothetical protein); KUN43538.1 (Glycogen debranching protein); KUN43539.1 (Malto-oligosyltrehalose synthase); KUN43544.1 (Malto-oligosyltrehalose trehalohydrolase); KUN42650.1 (Hypothetical protein); KUN42419.1 (Amino acid transporter); KUN42140.1 (Peptidase S15); KUN39006.1 (Trehalose 6-phosphate phosphorylase); KUN39007.1 (Hydrolase); KUN38691.1 (Glucoamylase); KUN36026.1 (Hypothetical protein); KUN35918.1 (Hypothetical protein); KUN35962.1 (Hypothetical protein); KUN34049.1 (Glycosyl hydrolase family 15); AQJ27_51170 (Uncharacterized protein); AQJ27_51215 (Mak_N_cap domain-containing protein) -> Mixed, incl. Glycosyl hydrolase, family 13, catalytic domain, and Hexosyltransferase activity
KUN49873.1 (Phosphatase); glgC (Glucose-1-phosphate adenylyltransferase); KUN49420.1 (Glycosyl transferase family 1); KUN48585.1 (HAD family hydrolase); KUN48496.1 (Alpha-glucosidase); KUN48501.1 (Glycosidase); KUN48502.1 (Alpha-amlyase); KUN48609.1 (Sulfonate ABC transporter ATP-binding protein); KUN48104.1 (Alpha-glucosidase); KUN47661.1 (Hypothetical protein); KUN47662.1 (Glycosyl transferase family 1); KUN47663.1 (Glycosyl transferase); KUN47664.1 (Lipase); KUN46087.1 (Hypothetical protein); KUN46023.1 (Aminotransferase); KUN45639.1 (Trehalose synthase); glgE1 (Alpha-1,4-glucan--maltose-1-phosphate maltosyltransferase); KUN45269.1 (Glycogen phosphorylase); KUN45280.1 (Glycogen debranching protein); KUN44933.1 (Trehalose phosphatase); KUN44934.1 (Alpha,alpha-trehalose-phosphate synthase); KUN44796.1 (Oligo-1,6-glucosidase); glgE2 (Alpha-1,4-glucan--maltose-1-phosphate maltosyltransferase); KUN43538.1 (Glycogen debranching protein); KUN43539.1 (Malto-oligosyltrehalose synthase); KUN43544.1 (Malto-oligosyltrehalose trehalohydrolase); KUN42419.1 (Amino acid transporter); KUN39006.1 (Trehalose 6-phosphate phosphorylase); KUN39007.1 (Hydrolase); KUN38691.1 (Glucoamylase); KUN36026.1 (Hypothetical protein); KUN35962.1 (Hypothetical protein); KUN34049.1 (Glycosyl hydrolase family 15); AQJ27_51170 (Uncharacterized protein); AQJ27_51215 (Mak_N_cap domain-containing protein) -> Mixed, incl. Glycosyl hydrolase, family 13, catalytic domain, and Trehalose metabolic process
